A KEGG organism pathway
Organism: Roseburia rectibacter (Prokaryotes > Bacteria > Clostridia > Roseburia)
Genes are placed on KEGG's reference pathway by orthology. The organism may not use every step.

Reactions
L-Selenocysteine => L-Alanine + Hydrogen selenide. L-Selenocysteine + Reduced acceptor <=> Hydrogen selenide + L-Alanine + Acceptor (R03599, EC 4.4.1.16). Catalysed by cysteine desulfurase / selenocysteine lyase: H8S51_003280.
Hydrogen selenide => Selenophosphoric acid. ATP + Hydrogen selenide + H2O <=> AMP + Selenophosphoric acid + Orthophosphate (R03595, EC 2.7.9.3). Catalysed by selenide, water dikinase: selD (H8S51_017170).
Selenate => Adenylyl selenate. ATP + Selenate <=> Diphosphate + Adenylyl selenate (R04929, EC 2.7.7.4). Catalysed by bifunctional enzyme CysN/CysC: H8S51_003615; sulfate adenylyltransferase subunit 2: cysD (H8S51_003610).
L-Selenocysteine => L-Selenocystathionine. O-Phosphorylhomoserine + L-Selenocysteine <=> L-Selenocystathionine + Orthophosphate (R04944, EC 2.5.1.48). Catalysed by cystathionine gamma-synthase: H8S51_012145.
L-Selenocystathionine => Selenohomocysteine. L-Selenocystathionine + H2O <=> Selenohomocysteine + Ammonia + Pyruvate (R04941, EC 4.4.1.13). Catalysed by cysteine-S-conjugate beta-lyase: H8S51_011480.
Selenohomocysteine => L-Selenomethionine. Selenohomocysteine + 5-Methyltetrahydropteroyltri-L-glutamate <=> L-Selenomethionine + Tetrahydropteroyltri-L-glutamate (R09365, EC 2.1.1.13). Catalysed by 5-methyltetrahydrofolate--homocysteine methyltransferase: H8S51_005960.
L-Selenomethionine => Selenomethionyl-tRNA(Met). ATP + L-Selenomethionine + tRNA(Met) <=> AMP + Diphosphate + Selenomethionyl-tRNA(Met) (R04773, EC 6.1.1.10). Catalysed by methionyl-tRNA synthetase: metG (H8S51_000175).
L-Selenocysteine => L-Selenocystathionine. O-Succinyl-L-homoserine + L-Selenocysteine <=> L-Selenocystathionine + Succinate (R04946, EC 2.5.1.48). Catalysed by cystathionine gamma-synthase: H8S51_012145.
Selenite => Hydrogen selenide. Hydrogen selenide + 3 NADP+ + 3 H2O <=> Selenite + 3 NADPH + 5 H+ (R03596, EC 1.8.1.9). Catalysed by thioredoxin reductase (NADPH): H8S51_016695.
Methylselenic acid => Methaneselenol. 2 NADPH + 2 H+ + Methylselenic acid <=> 2 NADP+ + 2 H2O + Methaneselenol (R09372, EC 1.8.1.9). Catalysed by thioredoxin reductase (NADPH): H8S51_016695.

Name of this pathway: Selenocompound metabolism - Roseburia rectibacter
KEGG pathway rrk00450
Class: Metabolism > Metabolism of other amino acids
